USP2: predicted functional interactions
Reactome functional interaction network. Organism: Homo sapiens.

USP2 has a predicted functional interaction (classifier score) with CRY1 (0.91), FBXW7 (0.88).